Psteckii (Penicillium-GEMs): alkane oxidation
Organism: Penicillium steckii
3 reactions and 3 genes.
The model file names no subsystems; reactions are grouped by the subsystem or pathway that their identifiers have in BiGG, VMH, KEGG or MetaCyc, so a group may be only a fragment of its pathway.

1. no name ENZRXN-22961
   an alkane + a reduced [NADPH-hemoprotein reductase] + oxygen -> an oxidized [NADPH-hemoprotein reductase] + H2O + a long-chain alcohol  (CCO-CYTOSOL)
   Genes: PENSP13T00000002332 or PENSP13T00000003319

2. no name ENZRXN-6064
   a long-chain alcohol + oxygen -> a fatty aldehyde + hydrogen peroxide  (CCO-CYTOSOL)
   Genes: PENSP13T00000001102

3. no name ENZRXN-6066
   oxygen + an omega-hydroxy fatty acid -> an omega-oxo fatty acid + hydrogen peroxide  (CCO-CYTOSOL)
   Genes: PENSP13T00000001102